hydroxylated fatty acid biosynthesis (plants) in Penicillium roqueforti
Subsystem of Proqueforti (Penicillium-GEMs), a genome-scale metabolic model of Penicillium roqueforti. It holds 5 reactions and 3 genes.
The model file names no subsystems; reactions are grouped by the subsystem or pathway that their identifiers have in BiGG, VMH, KEGG or MetaCyc, so a group may be only a fragment of its pathway.

reaction | equation | compartment | EC | gene rule | PMID
RXN-14495: trans-lesqueroloyl-CoA reductase | trans-lesqueroloyl-CoA + H+ + NADPH => NADP+ + lesqueroloyl-CoA | CCO-CYTOSOL | - | PROQFM164_S05g000427 | -
RXN-14486: no name ENZRXN-21771 | NADPH + (2E,11Z)-icosa-2,11-dienoyl-CoA + H+ => NADP+ + (11Z)-icosenoyl-CoA | CCO-CYTOSOL | - | PROQFM164_S05g000427 | -
RXN-14492: 3-oxo-lesqueroloyl-CoA synthase | malonyl-CoA + H+ + ricinoleoyl-CoA => CoA + CO2 + 3-oxo-lesqueroloyl-CoA | CCO-CYTOSOL | - | PROQFM164_S01g003181 | -
RXN-14493: 3-oxo-lesqueroloyl-CoA reductase | H+ + NADPH + 3-oxo-lesqueroloyl-CoA => 3R-hydroxy-lesqueroloyl-CoA + NADP+ | CCO-CYTOSOL | - | LCP9604111_1397 [PROQFM164_S02g001805] | -
RXN-14484: no name ENZRXN-21769 | 3-oxo-(11Z)-eicos-11-enoyl-CoA + H+ + NADPH => 3R-hydroxy-(11Z)-eicos-11-enoyl-CoA + NADP+ | CCO-CYTOSOL | - | LCP9604111_1397 [PROQFM164_S02g001805] | -

Genes: PROQFM164_S05g000427, LCP9604111_1397, PROQFM164_S01g003181